Organism: Jiangella aurantiaca. Proteins placed by automatic annotation (unreviewed entries).

Other members. Genes: E1262_12510 (A0A4R5ADW8)

Pathway: acetoin degradation (ketone degradation) in Jiangella aurantiaca.
